Minicystis-rosea (paromita98/RECONSTRUCTION-OF-GENOME-SCALE-METABOLIC-MODEL): parathion degradation
Organism: Minicystis rosea
3 reactions.

1. rxn03721 (rxn03721_c0), EC 3.1.8.1
   H2O + DNTP <-> H+ + PNP + DETP  (cytosol)

2. rxn03837 (rxn03837_c0), EC 3.1.8.1
   H2O + Paraoxon <-> H+ + PNP + Diethylphosphoric acid  (cytosol)

3. rxn11584 (rxn11584_c0), EC 3.1.8.1
   H2O + Aryl dialkyl phosphate <-> H+ + Phenol + Dialkyl phosphate  (cytosol)